Polyunsaturated fatty acid biosynthesis in Rhinopithecus bieti

Class: Lipid metabolism. Proteins placed by automatic annotation (unreviewed entries).

Member: very-long-chain 3-oxoacyl-CoA synthase (EC 2.3.1.199). Genes: ELOVL2 (A0A2K6K2I6), ELOVL3 (A0A2K6K439)
  a very-long-chain acyl-CoA + malonyl-CoA + H(+) = a very-long-chain 3-oxoacyl-CoA + CO2 + CoA [RHEA:32727]
Member: very-long-chain 3-oxoacyl-CoA synthase (EC 2.3.1.199). Genes: ELOVL5 (A0AAJ7GN90)
  a very-long-chain acyl-CoA + malonyl-CoA + H(+) = a very-long-chain 3-oxoacyl-CoA + CO2 + CoA [RHEA:32727]
  (5Z,8Z,11Z,14Z)-eicosatetraenoyl-CoA + malonyl-CoA + H(+) = (7Z,10Z,13Z,16Z)-3-oxodocosatetraenoyl-CoA + CO2 + CoA [RHEA:36475]
  (9Z,12Z,15Z)-octadecatrienoyl-CoA + malonyl-CoA + H(+) = (11Z,14Z,17Z)-3-oxoeicosatrienoyl-CoA + CO2 + CoA [RHEA:36523]
  (9Z,12Z)-octadecadienoyl-CoA + malonyl-CoA + H(+) = (11Z,14Z)-3-oxoicosa-11,14-dienoyl-CoA + CO2 + CoA [RHEA:36503]
  (9Z)-octadecenoyl-CoA + malonyl-CoA + H(+) = 3-oxo-(11Z)-eicosenoyl-CoA + CO2 + CoA [RHEA:36511]
  (9Z)-hexadecenoyl-CoA + malonyl-CoA + H(+) = 3-oxo-(11Z)-octadecenoyl-CoA + CO2 + CoA [RHEA:39675]
  (11Z)-octadecenoyl-CoA + malonyl-CoA + H(+) = 3-oxo-(13Z)-eicosenoyl-CoA + CO2 + CoA [RHEA:39679]
  (6Z,9Z,12Z,15Z)-octadecatetraenoyl-CoA + malonyl-CoA + H(+) = 3-oxo-(8Z,11Z,14Z,17Z)-eicosatetraenoyl-CoA + CO2 + CoA [RHEA:35391]
  (6Z,9Z,12Z)-octadecatrienoyl-CoA + malonyl-CoA + H(+) = 3-oxo-(8Z,11Z,14Z)-eicosatrienoyl-CoA + CO2 + CoA [RHEA:35379]
Member: acyl-CoA (8-3)-desaturase (EC 1.14.19.44). Genes: ENSRBIG00000037740.1 (A0A2K6LW17)
  (8Z,11Z,14Z,17Z)-eicosatetraenoyl-CoA + 2 Fe(II)-[cytochrome b5] + O2 + 2 H(+) = (5Z,8Z,11Z,14Z,17Z)-eicosapentaenoyl-CoA + 2 Fe(III)-[cytochrome b5] + 2 H2O [RHEA:46420]
  (8Z,11Z,14Z)-eicosatrienoyl-CoA + 2 Fe(II)-[cytochrome b5] + O2 + 2 H(+) = (5Z,8Z,11Z,14Z)-eicosatetraenoyl-CoA + 2 Fe(III)-[cytochrome b5] + 2 H2O [RHEA:46424]
  (11E)-octadecenoyl-CoA + 2 Fe(II)-[cytochrome b5] + O2 + 2 H(+) = (5Z,11E)-octadecadienoyl-CoA + 2 Fe(III)-[cytochrome b5] + 2 H2O [RHEA:46060]
Member: acyl-CoA 6-desaturase (EC 1.14.19.3). Genes: ENSRBIG00000043060.1 (A0A2K6MTW7)
  (9Z,12Z)-octadecadienoyl-CoA + 2 Fe(II)-[cytochrome b5] + O2 + 2 H(+) = (6Z,9Z,12Z)-octadecatrienoyl-CoA + 2 Fe(III)-[cytochrome b5] + 2 H2O [RHEA:47140]
  (9Z,12Z,15Z)-octadecatrienoyl-CoA + 2 Fe(II)-[cytochrome b5] + O2 + 2 H(+) = (6Z,9Z,12Z,15Z)-octadecatetraenoyl-CoA + 2 Fe(III)-[cytochrome b5] + 2 H2O [RHEA:47144]
  (11Z,14Z)-eicosadienoyl-CoA + 2 Fe(II)-[cytochrome b5] + O2 + 2 H(+) = (8Z,11Z,14Z)-eicosatrienoyl-CoA + 2 Fe(III)-[cytochrome b5] + 2 H2O [RHEA:39567]
  (11E)-octadecenoyl-CoA + 2 Fe(II)-[cytochrome b5] + O2 + 2 H(+) = (6Z,11E)-octadecadienoyl-CoA + 2 Fe(III)-[cytochrome b5] + 2 H2O [RHEA:46064]
  (11Z,14Z,17Z)-eicosatrienoyl-CoA + 2 Fe(II)-[cytochrome b5] + O2 + 2 H(+) = (8Z,11Z,14Z,17Z)-eicosatetraenoyl-CoA + 2 Fe(III)-[cytochrome b5] + 2 H2O [RHEA:39571]
  (9Z,12Z,15Z,18Z,21Z)-tetracosapentaenoyl-CoA + 2 Fe(II)-[cytochrome b5] + O2 + 2 H(+) = (6Z,9Z,12Z,15Z,18Z,21Z)-tetracosahexaenoyl-CoA + 2 Fe(III)-[cytochrome b5] + 2 H2O [RHEA:36999]
Other members. Genes: ENSRBIG00000035575.1 (A0A2K6LIG8), ENSRBIG00000037831.1 (A0A2K6LWM0)
